1,4-dihydroxy-2-naphthoate biosynthesis in Companilactobacillus allii

Class: Quinol/quinone metabolism. Proteins placed by automatic annotation (unreviewed entries).

Sub-pathway: 1,4-dihydroxy-2-naphthoate from chorismate
Step 5 of 7: o-succinylbenzoate--CoA ligase (EC 6.2.1.26). Genes: menE (BTM29_04735, A0A1P8Q1Z8)
  2-succinylbenzoate + ATP + CoA = 2-succinylbenzoyl-CoA + AMP + diphosphate [RHEA:17009]
Step 6 of 7: 1,4-dihydroxy-2-naphthoyl-CoA synthase (EC 4.1.3.36). Genes: menB (BTM29_04740, A0A1P8Q201)
  2-succinylbenzoyl-CoA + H(+) = 1,4-dihydroxy-2-naphthoyl-CoA + H2O [RHEA:26562]
